Phosphatidylethanolamine biosynthesis in Sulfuriferula plumbiphila

Class: Phospholipid metabolism. Proteins placed by automatic annotation (unreviewed entries).

Sub-pathway: phosphatidylethanolamine from CDP-diacylglycerol
Step 2 of 2: phosphatidylserine decarboxylase (EC 4.1.1.65). Genes: psd (TPL01_03490, A0A512L4U3)
  a 1,2-diacyl-sn-glycero-3-phospho-L-serine + H(+) = a 1,2-diacyl-sn-glycero-3-phosphoethanolamine + CO2 [RHEA:20828]
